Organism: Homo sapiens

Components:
- SEMA3A (Semaphorin-3A, UniProt Q14563)
- EMID1 (EMI domain-containing protein 1, UniProt Q96A84)

hu.MAP: huMAP3_05220.1
Evidence: machine learning method evidence used in automatic assertion (ECO:0008004)

Complex: Predicted complex EMID1-SEMA3A
Complex Portal accession: CPX-13474